Protein translocation > mitochondrion > inner mitochondrion membrane TIM translocation system > component Pam16
Oryza sativa ssp. japonica, MapMan bin assignment (PLAZA 5.0)

Identifier: 23.2.3.1
Parent bin: Protein translocation > mitochondrion > inner mitochondrion membrane TIM translocation system

Genes assigned to this bin (2):
- LOC9268634 (mitochondrial import inner membrane translocase subunit PAM16 like 2)
- LOC4348915 (mitochondrial import inner membrane translocase subunit PAM16 like 2)
